# Nutrient uptake > nitrogen assimilation > systemic nitrogen signalling

Organism: Capsicum annuum
Source: MapMan bin assignment (PLAZA 5.0)

Nutrient uptake > nitrogen assimilation > systemic nitrogen signalling > signalling polypeptide (CEP) (1):
- CAN.G836.69

Nutrient uptake > nitrogen assimilation > systemic nitrogen signalling > CEP-receptor kinase (CEPR) (2):
- CAN.G1647.7
- CAN.G1801.8

Nutrient uptake > nitrogen assimilation > systemic nitrogen signalling > signalling polypeptide (CEPD) (3):
- CAN.G1209.32
- CAN.G1492.4
- CAN.G1842.3

Identifier: 25.1.1
Parent bin: Nutrient uptake > nitrogen assimilation
Child terms with annotated genes: Nutrient uptake > nitrogen assimilation > systemic nitrogen signalling > signalling polypeptide (CEP) (1); Nutrient uptake > nitrogen assimilation > systemic nitrogen signalling > CEP-receptor kinase (CEPR) (2); Nutrient uptake > nitrogen assimilation > systemic nitrogen signalling > signalling polypeptide (CEPD) (3)
